One subsystem of Gut microbiome atlas model msp_0797, a genome-scale metabolic model of unclassified Ruminococcus (metagenomic species pangenome msp_0797): 6 reactions.
The model file names no subsystems; reactions are grouped by the subsystem or pathway that their identifiers have in BiGG, VMH, KEGG or MetaCyc, so a group may be only a fragment of its pathway.

reaction | equation | compartment | EC | gene rule | PMID
ATP:D-glucose 6-phosphotransferase | ATP + D-Glucose -> ADP + D-glucose-6-phosphate | cytosol | 2.7.1.1, 2.7.1.2 | - | -
1D-myo-inositol-3-phosphate lyase (isomerizing) | D-glucose-6-phosphate <-> Inositol 3-phosphate | cytosol | 5.5.1.4 | - | -
1D-myo-Inositol 3-phosphate phosphahydrolase | H2O + Inositol 3-phosphate -> Phosphate + H+ + L-Inositol | cytosol | 3.1.3.25 | - | -
dTDPglucose 4,6-hydro-lyase | dTDPglucose -> H2O + dTDP-4-oxo-6-deoxy-D-glucose | cytosol | 4.2.1.46 | - | -
dTDP-4-dehydro-6-deoxy-D-glucose 3,5-epimerase | dTDP-4-oxo-6-deoxy-D-glucose <-> dTDP-4-oxo-L-rhamnose | cytosol | 5.1.3.13 | - | -
dTDP-6-deoxy-L-mannose:NADP+ 4-oxidoreductase | NADPH + H+ + dTDP-4-oxo-L-rhamnose -> NADP + dTDP-rhamnose | cytosol | 1.1.1.133 | - | -

Subsystem: Streptomycin biosynthesis